D-gluconate degradation in Botrytis paeoniae

Class: Carbohydrate acid metabolism. Proteins placed by automatic annotation (unreviewed entries).

Member: gluconokinase (EC 2.7.1.12). Genes: BPAE_0739g00020 (A0A4Z1ELV5), BPAE_0225g00130 (A0A4Z1FEY4)
  D-gluconate + ATP = 6-phospho-D-gluconate + ADP + H(+) [RHEA:19433]
